Hopanoid biosynthesis in Streptomyces vinaceus

Class: Secondary metabolite biosynthesis. Proteins placed by automatic annotation (unreviewed entries).

Other members. Genes: shc (CP980_05860, A0A5J6J114)
